# Protein modification > lipidation > N-terminal myristoylation

Organism: Eucalyptus grandis
Source: MapMan bin assignment (PLAZA 5.0)

Protein modification > lipidation > N-terminal myristoylation > N-myristoyltransferase (3):
Eucgr.D02232, LOC104436459, LOC104442054

Identifier: 18.3.1
Parent bin: Protein modification > lipidation
Child terms with annotated genes: Protein modification > lipidation > N-terminal myristoylation > N-myristoyltransferase (3)
